Organism: Panicum virgatum
Source: SwitchgrassCyc enzyme list, placed on PMN pathways by enzyme name (computationally predicted pathway/genome database)

Steps:
1. S-adenosyl-L-methionine + H+ => S-adenosyl 3-(methylsulfanyl)propylamine + CO2 (EC 4.1.1.50)
   enzyme: S-adenosylmethionine decarboxylase, encoded by Pavir.7KG226500, Pavir.2KG341300, Pavir.1NG343600, Pavir.3KG140800, Pavir.1KG378100, Pavir.7NG255000, Pavir.2NG336090
2. putrescine + S-adenosyl 3-(methylsulfanyl)propylamine => H+ + spermidine + S-methyl-5'-thioadenosine (EC 2.5.1.16)
   enzyme: spermidine synthase, encoded by Pavir.1NG144400, Pavir.2KG247600, Pavir.9KG547300, Pavir.1KG150100, Pavir.7NG121000, Pavir.2NG287100

Genes (13): Pavir.7KG226500, Pavir.2KG341300, Pavir.1NG343600, Pavir.3KG140800, Pavir.1KG378100, Pavir.7NG255000, Pavir.2NG336090, Pavir.1NG144400, Pavir.2KG247600, Pavir.9KG547300, Pavir.1KG150100, Pavir.7NG121000, Pavir.2NG287100

Pathway name: spermidine biosynthesis I

Identifier: BSUBPOLYAMSYN-PWY
Synonyms: arginine degradation to spermidine; spermidine biosynthesis
Pathway class: Spermidine Biosynthesis
Part of: L-methionine salvage cycle I (bacteria and plants); superpathway of polyamine biosynthesis II; superpathway of polyamine biosynthesis
Linked pathways: putrescine -> putrescine biosynthesis I -> putrescine biosynthesis III; S-adenosyl-L-methionine -> S-adenosyl-L-methionine biosynthesis
Evidence in the reference record: experimental

Summary (from the reference record of this pathway):
General Information: The polyamines (the most common of which are putrescine, spermidine and spermine) are a group of positively charged organic polycations that are involved in many biological processes, including binding to nucleic acids, stabilizing membranes, and stimulating several enzymes. In plants, polyamines have been involved in senescence and morphogenesis [PMID 11537482]. Their specific molecular functions in vivo are however not yet fully understood. putrescine and spermidine are found in all life forms, and spermine is found mostly in eukaryotes. spermidine is formed by the addition of a propylamine moiety to putrescine, catalyzed by an aminopropyltransferase termed spermidine synthase. The propylamine group is transferred from S-adenosyl 3-(methylthio)propylamine, which is produced by the action of the pyruvoyl-containing enzyme adenosylmethionine decarboxylase. The other product of the aminopropyltransferase reaction is S-methyl-5'-thioadenosine (MTA), which is recycled back to L-methionine.
